Lysine biosynthesis in Halioglobus maricola IMCC14385

Genome GCF_009388985.1 (Gammaproteobacteria); 11 of 12 orthologous groups present.

- MetL1, Aspartate kinase (COG0527; EC 2.7.2.4): EY643_RS13895 (WP_153239796.1, 413 aa)
  L-aspartate + ATP = 4-phospho-L-aspartate + ADP
- Asd, Aspartate-semialdehyde dehydrogenase (COG0136; EC 1.2.1.11): EY643_RS11300 (WP_152662302.1, 341 aa)
  L-aspartate 4-semialdehyde + phosphate + NADP(+) = 4-phospho-L-aspartate + NADPH + H(+)
- DapA, 4-hydroxy-tetrahydrodipicolinate synthase (COG0329; EC 4.3.3.7): EY643_RS04295 (WP_152661029.1, 291 aa)
  L-aspartate 4-semialdehyde + pyruvate = (2S,4S)-4-hydroxy-2,3,4,5-tetrahydrodipicolinate + H2O + H(+)
- DapB, 4-hydroxy-tetrahydrodipicolinate reductase (COG0289; EC 1.17.1.8): EY643_RS14460 (WP_153239899.1, 268 aa)
  (1) (S)-2,3,4,5-tetrahydrodipicolinate + NAD(+) + H2O = (2S,4S)-4-hydroxy-2,3,4,5-tetrahydrodipicolinate + NADH + H(+). (2) (S)-2,3,4,5-tetrahydrodipicolinate + NADP(+) + H2O = (2S,4S)-4-hydroxy-2,3,4,5-tetrahydrodipicolinate + NADPH + H(+)
- DapD, Tetrahydrodipicolinate N-succinyltransferase (COG2171; EC 2.3.1.117): EY643_RS04340 (WP_152661037.1, 339 aa)
  (S)-2,3,4,5-tetrahydrodipicolinate + succinyl-CoA + H2O = (S)-2-succinylamino-6-oxoheptanedioate + CoA
- AbgB, N-acetyldiaminopimelate deacetylase (COG1473; EC 3.5.1.47): EY643_RS08820 (WP_205743187.1, 429 aa), EY643_RS18950 (WP_153240724.1, 431 aa)
  N-acetyl-(2S,6S)-2,6-diaminopimelate + H2O = (2S,6S)-2,6-diaminopimelate + acetate
- DapF, Diaminopimelate epimerase (COG0253; EC 5.1.1.7): EY643_RS16515 (WP_153240263.1, 276 aa)
  (2S,6S)-2,6-diaminopimelate = meso-2,6-diaminopimelate
- LysA, Diaminopimelate decarboxylase (COG0019; EC 4.1.1.20): EY643_RS08335 (WP_152661767.1, 395 aa), EY643_RS16510 (WP_153240262.1, 416 aa)
  meso-2,6-diaminopimelate + H(+) = L-lysine + CO2
- ARO8, 2-aminoadipate aminotransferase (COG1167; EC 2.6.1.39): EY643_RS09580 (WP_152661997.1, 481 aa), EY643_RS16020 (WP_153241095.1, 419 aa)
  L-2-aminoadipate + 2-oxoglutarate = 2-oxoadipate + L-glutamate
- LysX, LysW-2-aminoadipate ligase (COG0189; EC 6.3.2.43): EY643_RS19080 (WP_153240747.1, 318 aa)
  [amino-group carrier protein]-C-terminal-L-glutamate + L-2-aminoadipate + ATP = [amino-group carrier protein]-C-terminal-N-(1,4-dicarboxybutan-1-yl)-L-glutamine + ADP + phosphate + H(+)
- Lys2b, 2-aminoadipate reductase (COG3320; EC 1.2.1.31): EY643_RS05280 (WP_152661210.1, 661 aa), EY643_RS08880 (WP_152661869.1, 1183 aa), EY643_RS08900 (WP_240732898.1, 1149 aa)
  (1) (S)-2-amino-6-oxohexanoate + NADP(+) + H2O = L-2-aminoadipate + NADPH + 2 H(+). (2) (S)-2-amino-6-oxohexanoate + NAD(+) + H2O = L-2-aminoadipate + NADH + 2 H(+)
Not found in this genome: Saccharopine reductase (COG1748)
